Organism: Niallia circulans FDAARGOS 783, genome GCF_013267435.1 (Bacilli); 3 of 8 orthologous groups of one pathway present.

- UbiE, Ubiquinone/menaquinone biosynthesis C-methylase UbiE/MenG (COG2226): FOC77_RS03945 (WP_047941798.1, 199 aa), FOC77_RS04135 (WP_061799926.1, 255 aa), FOC77_RS07380 (WP_047943108.1, 253 aa), FOC77_RS12130 (WP_047940239.1, 198 aa), FOC77_RS14665 (WP_061796282.1, 697 aa), FOC77_RS15050 (WP_167555719.1, 252 aa), FOC77_RS15875 (WP_047940362.1, 233 aa), FOC77_RS24495 (WP_061796924.1, 240 aa)
- CypX, Cytochrome P450 (COG2124; EC 1.14.14.46): FOC77_RS21865 (WP_047943842.1, 418 aa), FOC77_RS22440 (WP_047942129.1, 405 aa)
- BirA2, Biotin-protein ligase (COG0340; EC 6.3.4.15): FOC77_RS15750 (WP_047940386.1, 327 aa)
Not found in this genome: BioW (COG1424), BioF (COG0156), BioA (COG0161), BioD (COG0132), BioB (COG0502)

Pathway or system: Biotin biosynthesis.
